Lysosome - Callorhinchus milii (elephant shark)
KEGG pathway cmk04142
Organism: Callorhinchus milii (elephant shark) (Eukaryotes > Animals > other Vertebrates > Cartilaginous fishes)
Derived from the reference map by orthology, which does not show that the pathway is active here.
Class: Cellular Processes > Transport and catabolism

Lysosomes are membrane-delimited organelles in animal cells serving as the cell's main digestive compartment to which all sorts of macromolecules are delivered for degradation. They contain more than 40 hydrolases in an acidic environment (pH of about 5). After synthesis in the ER, lysosomal enzymes are decorated with mannose-6-phosphate residues, which are recognized by mannose-6-phosphate receptors in the trans-Golgi network. They are packaged into clathrin-coated vesicles and are transported to late endosomes. Substances for digestion are acquired by the lysosomes via a series of processes including endocytosis, phagocytosis, and autophagy.

Genes:
pikfyve (103182931): 1-phosphatidylinositol 3-phosphate 5-kinase isoform X1 [K00921; EC 2.7.1.150]
lipf (103180816): gastric triacylglycerol lipase [K01052; EC 3.1.1.13]
ppt1 (103188689): palmitoyl-protein thioesterase 1 (ceroid-lipofuscinosis, neuronal 1, infantile) precursor [K01074; EC 3.1.2.22]
nagpa (103175131): N-acetylglucosamine-1-phosphodiester alpha-N-acetylglucosaminidase [K01125; EC 3.1.4.45]
galns (103188083): N-acetylgalactosamine-6-sulfatase [K01132; EC 3.1.6.4]
103190820: arylsulfatase A [K01134; EC 3.1.6.8]
arsb (103177857): arylsulfatase B [K01135; EC 3.1.6.12]
ids (103178266): iduronate 2-sulfatase [K01136; EC 3.1.6.13]
gnsa (103186133): LOW QUALITY PROTEIN: N-acetylglucosamine-6-sulfatase [K01137; EC 3.1.6.14]
103187768: N-acetylglucosamine-6-sulfatase [K01137; EC 3.1.6.14]
103173520: deoxyribonuclease-2-alpha isoform X1 [K01158; EC 3.1.22.1]
dnase2b (103174707): deoxyribonuclease-2-beta isoform X1 [K01158; EC 3.1.22.1]
manba (103177724): beta-mannosidase [K01192; EC 3.2.1.25]
gusb (103180625): beta-glucuronidase isoform X1 [K01195; EC 3.2.1.31]
103176598: hyaluronidase-1 [K01197; EC 3.2.1.35]
103176705: hyaluronidase-2 [K01197; EC 3.2.1.35]
103176804: LOW QUALITY PROTEIN: hyaluronidase-1-like [K01197; EC 3.2.1.35]
hyal6 (103181838): hyaluronoglucosaminidase 6 [K01197; EC 3.2.1.35]
103181890: hyaluronidase PH-20-like [K01197; EC 3.2.1.35]
103182555: hyaluronidase PH-20-like [K01197; EC 3.2.1.35]
galcb (103185410): galactocerebrosidase isoform X1 [K01202; EC 3.2.1.46]
naglu (103183859): LOW QUALITY PROTEIN: alpha-N-acetylglucosaminidase [K01205; EC 3.2.1.50]
fuca1 (103191208): tissue alpha-L-fucosidase precursor [K01206; EC 3.2.1.51]
idua (103187950): alpha-L-iduronidase isoform X2 [K01217; EC 3.2.1.76]
ctsc (103184353): dipeptidyl peptidase 1 [K01275; EC 3.4.14.1]
tpp1 (103185353): tripeptidyl-peptidase 1 [K01279; EC 3.4.14.9]
103171629: cathepsin B [K01363; EC 3.4.22.1]
103179043: procathepsin L-like [K01365; EC 3.4.22.15]
ctsl.1 (103179461): cathepsin L.1 isoform X1 [K01365; EC 3.4.22.15]
103183526: procathepsin L-like [K01365; EC 3.4.22.15]
103183536: cathepsin L1-like precursor [K01365; EC 3.4.22.15]
103183537: procathepsin L [K01365; EC 3.4.22.15]
103183538: procathepsin L [K01365; EC 3.4.22.15]
103183540: procathepsin L [K01365; EC 3.4.22.15]
103183555: cathepsin L1-like precursor [K01365; EC 3.4.22.15]
103183577: procathepsin L-like [K01365; EC 3.4.22.15]
103183578: procathepsin L-like [K01365; EC 3.4.22.15]
103183580: procathepsin L-like [K01365; EC 3.4.22.15]
ctsla (103188176): cathepsin L1 precursor [K01365; EC 3.4.22.15]
ctsh (103186362): pro-cathepsin H [K01366; EC 3.4.22.16]
lgmn (103185394): legumain precursor [K01369; EC 3.4.22.34]
103188950: legumain [K01369; EC 3.4.22.34]
ctsd (103174885): cathepsin D [K01379; EC 3.4.23.5]
nots (103185314): nothepsin precursor [K01382; EC 3.4.23.34]
aga (103180212): N(4)-(beta-N-acetylglucosaminyl)-L-asparaginase [K01444; EC 3.5.1.26]
sgsh (103175583): N-sulphoglucosamine sulphohydrolase isoform X1 [K01565; EC 3.10.1.1]
atp6v1h (103186718): V-type proton ATPase subunit H [K02144]
atp6v1ab (103177564): V-type proton ATPase catalytic subunit A [K02145; EC 7.1.2.2]
atp6v0d1 (103190837): V-type proton ATPase subunit d 1 [K02146]
atp6v1b2a (103185238): V-type proton ATPase subunit B, kidney isoform [K02147]
103187781: V-type proton ATPase subunit B, brain isoform isoform X1 [K02147]
atp6v1c1a (103175146): V-type proton ATPase subunit C 1-A [K02148]
atp6v1c2 (103180947): V-type proton ATPase subunit C 2 [K02148]
atp6v1d (103175214): V-type proton ATPase subunit D [K02149]
atp6v1e1b (103186128): V-type proton ATPase subunit E 1 [K02150]
atp6v1f (103190016): V-type proton ATPase subunit F [K02151]
103174772: V-type proton ATPase subunit G 3 [K02152]
atp6v1g1 (103189285): V-type proton ATPase subunit G 1 [K02152]
atp6v0e1 (103187234): V-type proton ATPase subunit e 1 [K02153]
atp6v0e2 (103190289): ATPase H+ transporting V0 subunit e2 [K02153]
103181272: V-type proton ATPase 116 kDa subunit a1-like [K02154]
103187833: V-type proton ATPase 116 kDa subunit a2 isoform X1 [K02154]
103188002: V-type proton ATPase 116 kDa subunit a2 [K02154]
103189172: V-type proton ATPase 116 kDa subunit a1 isoform X1 [K02154]
103189838: V-type proton ATPase 116 kDa subunit a [K02154]
atp6v0cb (103178723): V-type proton ATPase 16 kDa proteolipid subunit [K02155]
103182792: V-type proton ATPase 21 kDa proteolipid subunit [K03661]
121849174: V-type proton ATPase 21 kDa proteolipid subunit-like [K03661]
lamtor3 (103177672): ragulator complex protein LAMTOR3 [K04370]
103177725: clathrin light chain A isoform X1 [K04644]
cltb (103186951): clathrin light chain B [K04645]
cltcl1 (103183997): LOW QUALITY PROTEIN: clathrin heavy chain 1 [K04646]
103186909: clathrin heavy chain 1 isoform X2 [K04646]
mcoln1a (103190825): mucolipin-1a isoform X1 [K04992]
mcoln2 (103174697): mucolipin-2 [K04993]
103174696: mucolipin-3 [K04994]
clcn7 (103178819): H(+)/Cl(-) exchange transporter 7 isoform X1 [K05016]
tlr3 (103178201): toll-like receptor 3 [K05401]
103176640: toll-like receptor 7 [K05404]
tlr7 (103177464): toll-like receptor 7 [K05404]
abca2 (103183108): ATP-binding cassette, subfamily A (ABC1), member 2 [K05642]
abca5 (103175501): ATP-binding cassette, subfamily A (ABC1), member 5 [K05648]
pla2g15 (103187889): LOW QUALITY PROTEIN: group XV phospholipase A2 [K06129; EC 3.1.1.5]
cd63 (103173860): CD63 antigen [K06497]
103176419: CD151 antigen [K06497]
lamp2 (103178549): lysosome-associated membrane glycoprotein 2 precursor [K06528]
lamp1a (103185523): lysosome-associated membrane glycoprotein 1a [K06528]
cd164 (103178252): CD164 antigen [K06546]
igf2r (103175955): cation-independent mannose-6-phosphate receptor [K06564]
mtor (103181362): serine/threonine-protein kinase mTOR [K07203; EC 2.7.11.1]
rptor (103175567): regulatory associated protein of mTOR [K07204]
rab7a (103176674): ras-related protein Rab-7a [K07897; EC 3.6.5.2]
103179109: ADP-ribosylation factor-like protein 8 [K07955]
arl8ba (103185047): ADP-ribosylation factor-like protein 8 [K07955]
103184737: MFS transporter, SP family, solute carrier family 2 (facilitated glucose transporter), member 6 [K08144]
gnptab (103179873): N-acetylglucosamine-1-phosphotransferase subunits alpha/beta isoform X1 [K08239; EC 2.7.8.17]
mlst8 (103178674): target of rapamycin complex subunit LST8 [K08266]
bloc1s4 (103184538): biogenesis of lysosome-related organelles complex 1 subunit 4 [K08366]
stx17 (103181169): syntaxin-17 [K08491]
snap29 (103184000): synaptosomal-associated protein 29 [K08509]
si:ch73-234b20.5 (103175784): vesicle-associated membrane protein 8 isoform X1 [K08512]
vamp8 (103187808): vesicle-associated membrane protein 8 [K08512]
vamp7 (103177293): vesicle-associated membrane protein 7 [K08515]
ctsz (103171603): cathepsin Z [K08568; EC 3.4.18.1]
103179789: microphthalmia-associated transcription factor isoform X8 [K09455]
103177589: toll-like receptor 8 [K10170]
hgsnat (103180601): heparan-alpha-glucosaminide N-acetyltransferase [K10532; EC 2.3.1.78]
telo2 (103178754): telomere length regulation protein TEL2 homolog [K11137]
ap2a1 (103189527): AP-2 complex subunit alpha-2 [K11824]
103180611: AP-2 complex subunit beta-1 [K11825]
ap2m1 (103187979): AP-2 complex subunit mu-1 [K11826]
ap2s1 (103190404): AP-2 complex subunit sigma-1 [K11827]
103188527: MFS transporter, ACS family, solute carrier family 17 (sodium-dependent inorganic phosphate cotransporter), member 5 [K12301]
si:ch1073-513e17.1 (103188691): MFS transporter, ACS family, solute carrier family 17 (sodium-dependent inorganic phosphate cotransporter), member 5 [K12301]
sialin (103191319): MFS transporter, ACS family, solute carrier family 17 (sodium-dependent inorganic phosphate cotransporter), member 5 [K12301]
103188915: ectonucleoside triphosphate diphosphohydrolase 4 isoform X1 [K12305; EC 3.6.1.6]
entpd4 (103191300): ectonucleoside triphosphate diphosphohydrolase 4 isoform X1 [K12305; EC 3.6.1.6]
mfsd8l1 (103184437): MFS transporter, DHA1 family, ceroid-lipofuscinosis neuronal protein 7 [K12307]
mfsd8 (103190061): MFS transporter, DHA1 family, ceroid-lipofuscinosis neuronal protein 7 [K12307]
glb1 (103183377): beta-galactosidase [K12309; EC 3.2.1.23]
ctbs (103174701): di-N-acetylchitobiase [K12310; EC 3.2.1.-]
gaa (103175511): lysosomal alpha-glucosidase [K12316; EC 3.2.1.20]
gaa2 (103186597): lysosomal alpha-glucosidase isoform X1 [K12316; EC 3.2.1.20]
asah1b (103178195): acid ceramidase [K12348; EC 3.5.1.23]
103189578: ceroid-lipofuscinosis neuronal protein 6 [K12359]
cln8 (103178990): ceroid-lipofuscinosis neuronal protein 8 [K12360]
hexb (103186366): beta-hexosaminidase subunit beta precursor [K12373; EC 3.2.1.52]
arsg (103175517): arylsulfatase G [K12381; EC 3.1.6.-]
103185881: prosaposin [K12382]
103184129: ganglioside GM2 activator [K12383]
103184131: ganglioside GM2 activator-like [K12383]
103177485: lysosome membrane protein 2 [K12384]
scarb2c (103180857): lysosome membrane protein 2 [K12384]
npc1 (103181036): Niemann-Pick C1 protein [K12385]
ctns (103183486): cystinosin precursor [K12386]
103183523: cystinosin [K12386]
103179504: lysosomal-associated transmembrane protein [K12387]
laptm4b (103179685): lysosomal-associated transmembrane protein [K12387]
laptm4a (103183119): lysosomal-associated transmembrane protein [K12387]
cln5 (103176898): ceroid-lipofuscinosis neuronal protein 5 [K12390]
121852577: ceroid-lipofuscinosis neuronal protein 5 [K12390]
ap1g1 (103176028): AP-1 complex subunit gamma-1 [K12391]
103191386: AP-1 complex subunit gamma-1 [K12391]
ap1b1 (103184348): AP-1 complex subunit beta-1 [K12392]
103174622: AP-1 complex subunit mu-1 [K12393]
ap1s2 (103177486): AP-1 complex subunit sigma 1/2 [K12394]
ap1s1 (103190658): AP-1 complex subunit sigma 1/2 [K12394]
103175336: AP-1 complex subunit sigma-3 [K12395]
ap3d1 (103181917): AP-3 complex subunit delta [K12396]
ap3b1a (103177759): AP-3 complex subunit beta [K12397]
103188194: AP-3 complex subunit beta [K12397]
103181129: AP-3 complex subunit sigma [K12399]
ap3s2 (103186629): AP-3 complex subunit sigma [K12399]
ap4e1 (103186820): AP-4 complex subunit epsilon-1 [K12400]
ap4b1 (103179049): AP-4 complex subunit beta-1 [K12401]
103188799: AP-4 complex subunit mu-1 [K12402]
ap4s1 (103178569): AP-4 complex subunit sigma-1 [K12403]
gga3b (103175651): ADP-ribosylation factor-binding protein GGA [K12404]
103186627: ADP-ribosylation factor-binding protein GGA [K12404]
gga1 (103191019): ADP-ribosylation factor-binding protein GGA [K12404]
103191463: LOW QUALITY PROTEIN: lysosomal protective protein [K13289; EC 3.4.16.5]
103189901: Niemann-Pick C2 protein [K13443]
sumf1 (103185048): formylglycine-generating enzyme [K13444; EC 1.8.3.7]
tpcn2 (103175101): two pore calcium channel protein 2 [K14077]
slc36a1 (103184132): solute carrier family 36 (proton-coupled amino acid transporter) [K14209]
slc36a4 (103184270): solute carrier family 36 (proton-coupled amino acid transporter) [K14209]
acp5b (103174792): tartrate-resistant acid phosphatase type 5b [K14379; EC 3.1.3.2]
acp5a (103191594): tartrate-resistant acid phosphatase type 5 precursor [K14379; EC 3.1.3.2]
slc15a4 (103184279): solute carrier family 15 (peptide/histidine transporter), member 3/4 [K14638]
slc38a9 (103177822): solute carrier family 38 (sodium-coupled neutral amino acid transporter), member 9 [K14995]
slc29a3 (103181361): solute carrier family 29 (equilibrative nucleoside transporter), member 1/2/3 [K15014]
103181595: solute carrier family 29 (equilibrative nucleoside transporter), member 1/2/3 [K15014]
tfeb (103182415): transcription factor EB isoform X1 [K15590]
akt1s1 (103173667): proline-rich AKT1 substrate 1 [K16184]
rraga (103177256): Ras-related GTP-binding protein A/B [K16185]
rragca (103172371): Ras-related GTP-binding protein C/D [K16186]
103186206: Ras-related GTP-binding protein C/D [K16186]
lamtor5 (103182419): ragulator complex protein LAMTOR5 [K16344]
bloc1s2 (103181337): biogenesis of lysosome-related organelles complex 1 subunit 2 [K16750]
tpcn1 (103184365): two pore calcium channel protein 1 [K16896]
103180304: vacuolar protein sorting-associated protein 26A/B [K18466]
vps26a (103185835): vacuolar protein sorting-associated protein 26A/B [K18466]
vps29 (103184320): vacuolar protein sorting-associated protein 29 [K18467]
vps35 (103176057): vacuolar protein sorting-associated protein 35 [K18468]
ap5b1 (103181349): AP-5 complex subunit beta-1 [K19022]
ap5m1 (103178502): AP-5 complex subunit mu-1 isoform X1 [K19023]
ap5s1 (103181514): AP-5 complex subunit sigma-1 [K19024]
ap5z1 (103185123): AP-5 complex subunit zeta-1 isoform X1 [K19025]
spg11 (103186307): spatacsin [K19026]
zfyve26 (103175206): zinc finger FYVE domain-containing protein 26 [K19027]
vps13a (103186095): vacuolar protein sorting-associated protein 13A/C [K19525]
vps13c (103187888): vacuolar protein sorting-associated protein 13A/C [K19525]
osbpl1a (103179713): oxysterol-binding protein-related protein 1/2 [K20174]
osbpl2b (103186253): oxysterol-binding protein-related protein 1/2 [K20174]
vps11 (103190594): vacuolar protein sorting-associated protein 11 [K20179]
vps16 (103182903): vacuolar protein sorting-associated protein 16 [K20180]
vps18 (103190055): vacuolar protein sorting-associated protein 18 [K20181]
vps33a (103184294): vacuolar protein sorting-associated protein 33A [K20182]
vps39 (103190054): Vam6/Vps39-like protein vacuolar protein sorting-associated protein 39 [K20183]
vps41 (103181545): vacuolar protein sorting-associated protein 41 [K20184]
bloc1s1 (103180764): biogenesis of lysosome-related organelles complex 1 subunit 1 [K20185]
bloc1s5 (103185075): biogenesis of lysosome-related organelles complex 1 subunit 5 [K20187]
bloc1s6 (103186590): biogenesis of lysosome-related organelles complex 1 subunit 6 [K20188]
dtnbp1a (103184549): dysbindin [K20189]
deptor (103187838): DEP domain-containing mTOR-interacting protein [K20402]
103190484: DEP domain-containing mTOR-interacting protein [K20402]
tti1 (103191169): TELO2-interacting protein 1 homolog [K20403]
osbpl6 (103176494): oxysterol-binding protein-related protein 3/6/7 [K20463]
osbpl3b (103183183): oxysterol-binding protein-related protein 3/6/7 [K20463]
kxd1 (103182054): KxDL motif-containing protein 1 [K20818]
borcs5 (103179331): BLOC-1 related complex subunit 5 [K20819]
borcs6 (103176729): BLOC-1 related complex subunit 6 [K20820]
borcs7 (103171799): BLOC-1 related complex subunit 7 [K20821]
borcs8 (103181986): BLOC-1 related complex subunit 8 [K20822]
103191366: natural resistance-associated macrophage protein 2 [K21398]
fig4a (103178248): polyphosphoinositide phosphatase [K22913; EC 3.1.3.-]
103187723: pleckstrin homology domain-containing family M member 1 [K23282]
ostm1 (103178260): osteopetrosis-associated transmembrane protein 1 precursor [K23863]
103181121: rabconnectin-3a [K24155]
dmxl2 (103186795): rabconnectin-3a [K24155]
rogdi (103186059): protein rogdi [K24628]
103184857: rabconnectin-3b [K24738]
tmem175 (103180905): TMEM175 potassium channel family protein [K24915]
si:ch211-15d5.11 (103179481): nuclear receptor coactivator 7 [K25442]
lyset (103185400): lysosomal enzyme trafficking factor [K26747]
gpr155a (103176463): lysosomal cholesterol signaling protein [K28455]
